# Phosphotransferase system (PTS) - Candidatus Hoaglandella endobia
KEGG pathway hed02060
Organism: Candidatus Hoaglandella endobia (Prokaryotes > Bacteria > Enterobacteria > Hoaglandella)
The steps and any description are KEGG's general ones. This genome's genes are matched to them by orthology.
Class: Environmental Information Processing > Membrane transport

Interactions and regulation (reference wiring, genes placed by orthology)
* Key: -> activation, -| inhibition, => induced expression, =| repressed expression, --- binding, -+- dissociation, ..> indirect effect, -/- lost interaction, ... state change.
* ptsI -> ptsH (phosphorylation)
* ptsH -> the complex of manZ + manY + manX (phosphorylation)
* The complex of manZ + manY + manX is linked to D-Mannose 6-phosphate (relation type not given)
* D-Mannose is linked to the complex of manZ + manY + manX (relation type not given)

Genes
* ptsI (TPER_HE00443): Phosphoenolpyruvate-protein phosphotransferase [K08483; EC 2.7.3.9]
* ptsH (TPER_HE00444): Phosphocarrier protein HPr [K02784]
* manX (TPER_HE00493): PTS system mannose-specific EIIAB component [K02794; EC 2.7.1.191]
* manY (TPER_HE00494): Mannose permease IIC component [K02795]
* manZ (TPER_HE00495): Mannose permease IID component [K02796]
